One subsystem of EMBL GEMs Leptospira weilii serovar Topaz str LT2116, a genome-scale metabolic model of Leptospira weilii serovar Topaz str LT2116: 6 reactions and 6 genes.
The model file names no subsystems; reactions are grouped by the subsystem or pathway that their identifiers have in BiGG, VMH, KEGG or MetaCyc, so a group may be only a fragment of its pathway.

1. Glucose 6 phosphate isomerase, EC 5.3.1.9
   D-Glucose 6-phosphate <=> Beta D glucose 6 phosphate  (cytosol)
   Genes: WP_004505336.1

2. Ribose-5-phosphate isomerase, EC 5.3.1.6
   Alpha-D-Ribose 5-phosphate <=> D-Ribulose 5-phosphate  (cytosol)
   Genes: WP_004507359.1

3. Ribulose 5-phosphate 3-epimerase, EC 5.1.3.1
   D-Ribulose 5-phosphate <=> D-Xylulose 5-phosphate  (cytosol)
   Genes: WP_004507100.1

4. Transketolase, EC 2.2.1.1
   Alpha-D-Ribose 5-phosphate + D-Xylulose 5-phosphate <=> Glyceraldehyde 3-phosphate + Sedoheptulose 7-phosphate  (cytosol)
   Genes: WP_004505207.1 and WP_004505801.1

5. Transaldolase, EC 2.2.1.2
   Glyceraldehyde 3-phosphate + Sedoheptulose 7-phosphate <=> D-Erythrose 4-phosphate + D-Fructose 6-phosphate  (cytosol)
   Genes: WP_004507298.1

6. Transketolase, EC 2.2.1.1
   D-Erythrose 4-phosphate + D-Xylulose 5-phosphate <=> D-Fructose 6-phosphate + Glyceraldehyde 3-phosphate  (cytosol)
   Genes: WP_004505207.1 and WP_004505801.1

Subsystem: Pentose phosphate pathway